# Basal transcription factors - Dermacentor albipictus (winter tick)
KEGG pathway dalb03022
Organism: Dermacentor albipictus (winter tick) (Eukaryotes > Animals > other Arthropods > Chelicerates)
The steps and any description are KEGG's general ones. This genome's genes are matched to them by orthology.
Class: Genetic Information Processing > Transcription

[Genes]
  TfIIA-L (135917434): (RefSeq) transcription initiation factor IIA subunit 1 isoform X1 [K03122]
  TfIIA-S (135920934): (RefSeq) transcription initiation factor IIA subunit 2 [K03123]
  TfIIB (139057541): (RefSeq) transcription initiation factor IIB [K03124]
  Trf2 (135896478): (RefSeq) TATA box-binding protein-like 1 [K03120]
  135904355: TATA-box-binding protein-like [K03120]
  135904356: uncharacterized protein isoform X1 [K03120]
  139051574: uncharacterized protein [K03120]
  Taf1 (135914077): (RefSeq) transcription initiation factor TFIID subunit 1 isoform X1 [K03125; EC 2.3.1.48, 2.7.11.1]
  135914568: transcription initiation factor TFIID subunit 2-like isoform X1 [K03128]
  139052865: transcription initiation factor TFIID subunit 2-like [K03128]
  Taf7 (139050597): (RefSeq) transcription initiation factor TFIID subunit 7 [K03132]
  135901928: transcription initiation factor TFIID subunit 8-like [K14649]
  135914327: transcription initiation factor TFIID subunit 10-like [K03134]
  135898737: TAF5-like RNA polymerase II p300/CBP-associated factor-associated factor 65 kDa subunit 5L [K03130]
  Taf5 (139061200): (RefSeq) transcription initiation factor TFIID subunit 5 [K03130]
  135903131: transcription initiation factor TFIID subunit 4-like isoform X1 [K03129]
  139059242: transcription initiation factor TFIID subunit 4-like [K03129]
  135906234: transcription initiation factor TFIID subunit 12-like [K03126]
  Taf6 (135915032): (RefSeq) transcription initiation factor TFIID subunit 6 isoform X1 [K03131]
  135917892: TAF6-like RNA polymerase II p300/CBP-associated factor-associated factor 65 kDa subunit 6L [K03131]
  Taf9 (135901752): (RefSeq) transcription initiation factor TFIID subunit 9 [K14535]
  Taf11 (135905476): (RefSeq) transcription initiation factor TFIID subunit 11 [K03135]
  135904030: transcription initiation factor TFIID subunit 13-like [K03127]
  TfIIEalpha (135906280): (RefSeq) general transcription factor IIE subunit 1 [K03136]
  TfIIEbeta (139059083): (RefSeq) general transcription factor IIE subunit 2 isoform X1 [K03137]
  135916184: general transcription factor IIF subunit 1-like isoform X1 [K03138]
  TfIIFbeta (135907027): (RefSeq) general transcription factor IIF subunit 2 [K03139; EC 5.6.2.-]
  Tfb1 (135901316): (RefSeq) general transcription factor IIH subunit 1 [K03141]
  Ssl1 (135899867): (RefSeq) general transcription factor IIH subunit 2 [K03142]
  Tfb4 (135900708): (RefSeq) general transcription factor IIH subunit 3 [K03143]
  mrn (135905735): (RefSeq) general transcription factor IIH subunit 4 isoform X1 [K03144]
  hay (139054703): (RefSeq) general transcription and DNA repair factor IIH helicase/translocase subunit XPB [K10843; EC 5.6.2.4]
  Xpd (139048071): (RefSeq) general transcription and DNA repair factor IIH helicase subunit XPD [K10844; EC 5.6.2.3]
  Cdk7 (135915119): (RefSeq) cyclin-dependent kinase 7 [K02202; EC 2.7.11.22, 2.7.11.23]
  Mat1 (135904084): (RefSeq) CDK-activating kinase assembly factor MAT1 [K10842]
  CycH (135899983): (RefSeq) cyclin-H [K06634]
